NAD(+) biosynthesis in Anopheles gambiae

Class: Cofactor biosynthesis. Proteins placed by automatic annotation (unreviewed entries).

Sub-pathway: nicotinate D-ribonucleotide from nicotinate
Step 1 of 1: nicotinate phosphoribosyltransferase (EC 6.3.4.21). Genes: Q7PJC3, AGAP008516 (A0A1S4GYI1)
  5-phospho-alpha-D-ribose 1-diphosphate + nicotinate + ATP + H2O = nicotinate beta-D-ribonucleotide + ADP + phosphate + diphosphate [RHEA:36163]

Sub-pathway: deamido-NAD(+) from nicotinate D-ribonucleotide
Step 1 of 1: nicotinate-nucleotide adenylyltransferase (EC 2.7.7.18); nicotinamide-nucleotide adenylyltransferase (EC 2.7.7.1). Genes: AGAP029104 (A0A2C9H3U3)
  nicotinate beta-D-ribonucleotide + ATP + H(+) = deamido-NAD(+) + diphosphate [RHEA:22860]
  beta-nicotinamide D-ribonucleotide + ATP + H(+) = diphosphate + NAD(+) [RHEA:21360]

Sub-pathway: NAD(+) from deamido-NAD(+) (L-Gln route)
Step 1 of 1: NAD(+) synthase (glutamine-hydrolyzing) (EC 6.3.5.1). Genes: AGAP000112 (Q7PS02)
  deamido-NAD(+) + L-glutamine + ATP + H2O = L-glutamate + AMP + diphosphate + NAD(+) + H(+) [RHEA:24384]
